Glycerophospholipid metabolism in Mycobacterium seoulense

Class: Membrane lipid metabolism. Proteins placed by automatic annotation (unreviewed entries).

Member: glycerol-3-phosphate dehydrogenase [NAD(P)(+)] (EC 1.1.1.94); glycerol-3-phosphate dehydrogenase (NAD(+)) (EC 1.1.1.8). Genes: gpsA (MSEO_04020, A0A7I7NTH0), gpsA2 (MSEO_47190, A0A7I7P6N6)
  sn-glycerol 3-phosphate + NAD(+) = dihydroxyacetone phosphate + NADH + H(+) [RHEA:11092]
  sn-glycerol 3-phosphate + NADP(+) = dihydroxyacetone phosphate + NADPH + H(+) [RHEA:11096]
